Oxidative phosphorylation in Mandrillus leucophaeus

Class: Energy metabolism. Proteins placed by automatic annotation (unreviewed entries).

Member: cytochrome-c oxidase (EC 7.1.1.9). Genes: ENSMLEG00000000016.1 (M9NAT7)
  4 Fe(II)-[cytochrome c] + O2 + 8 H(+)(in) = 4 Fe(III)-[cytochrome c] + 2 H2O + 4 H(+)(out) [RHEA:11436]
Other members. Genes: ENSMLEG00000000426.1 (A0A2K5XA40), ENSMLEG00000005363.1 (A0A2K5XDH2), ENSMLEG00000011069.1 (A0A2K5XH86), ENSMLEG00000015529.1 (A0A2K5XJT6), ENSMLEG00000017260.1 (A0A2K5XKS8), ENSMLEG00000020383.1 (A0A2K5XMH8), ENSMLEG00000021414.1 (A0A2K5XN42), ENSMLEG00000024622.1 (A0A2K5XQP1), ENSMLEG00000027322.1 (A0A2K5XU74), ENSMLEG00000031595.1 (A0A2K5YH29), ENSMLEG00000034839.1 (A0A2K5Z0E0), ENSMLEG00000037710.1 (A0A2K5ZGU6), ENSMLEG00000038262.1 (A0A2K5ZJU7), ENSMLEG00000039336.1 (A0A2K5ZR55), ENSMLEG00000040478.1 (A0A2K5ZXK0), ENSMLEG00000041425.1 (A0A2K6A3A3), ENSMLEG00000042590.1 (A0A2K6AA56), ENSMLEG00000043046.1 (A0A2K6ACZ7), ENSMLEG00000043125.1 (A0A2K6ADI7), ENSMLEG00000043306.1 (A0A2K6AEP5), ENSMLEG00000043965.1 (A0A2K6AIJ3), ENSMLEG00000044068.1 (A0A2K6AJ82)
